Organism: Vigna radiata

Inferred computationally, by protein orthology, from the curated rice pathway; names of forms and residue numbers follow that pathway's proteins.

Steps (the source gives no order):

Step 1. Recruitment of DNA2 endonuclease
Equation: Processive complex:Okazaki fragment:Flap:RPA heterotrimer + LOC106762553 -> Processive complex:Okazaki fragment:Flap:RPA heterotrimer:DNA2
Compartment: nucleoplasm
Where:
  Processive complex:Okazaki fragment:Flap:RPA heterotrimer = complex of Processive complex:Okazaki fragment:Flap, RPA-C
  Processive complex:Okazaki fragment:Flap = complex of Processive complex:Okazaki fragment, Flap
  Processive complex:Okazaki fragment = complex of Processive complex, Okazaki fragment
  Processive complex = complex of DNA polymerase delta tetramer, RNA primer:DNA primer:origin duplex:PCNA homotrimer
  DNA polymerase delta tetramer = complex of LOC106779647, LOC106756798, Ghost homologue of POLD3, LOC106752850
  RNA primer:DNA primer:origin duplex:PCNA homotrimer = complex of RNA primer:origin duplex:DNA primer, PCNA homotrimer
  RNA primer:origin duplex:DNA primer = complex of DNA primer, RNA primer:origin duplex:DNA polymerase alpha:primase complex
  RNA primer:origin duplex:DNA polymerase alpha:primase complex = complex of RNA primer, origin of replication, DNA polymerase alpha:primase
  DNA polymerase alpha:primase = complex of Ghost homologue of POLA1, LOC106755147, Ghost homologue of POLA3, Ghost homologue of POLA4
  PCNA homotrimer = complex of 3 LOC106775089
  RPA-C = complex of Ghost homologue of RPA3, Ghost homologue of RPA1C, Ghost homologue of RPA2C
  Processive complex:Okazaki fragment:Flap:RPA heterotrimer:DNA2 = complex of Processive complex:Okazaki fragment:Flap:RPA heterotrimer, LOC106762553

Step 2. Removal of remaining Flap
Equation: Processive complex:Okazaki fragment:Remaining flap -> Processive complex:nicked DNA from adjacent Okazaki fragments
Compartment: nucleoplasm
Catalyst: LOC106769664, 5'-flap endonuclease activity
Where:
  Processive complex:Okazaki fragment:Remaining flap = complex of Okazaki fragment, Remaining Flap, origin of replication, PCNA homotrimer, DNA polymerase delta tetramer
  Processive complex:nicked DNA from adjacent Okazaki fragments = complex of origin of replication, PCNA homotrimer, DNA polymerase delta tetramer, Okazaki fragment minus Flap

Step 3. Joining of adjacent Okazaki fragments
Equation: Okazaki fragment -> ligated okazaki fragment
Compartment: nucleoplasm
Catalyst: LOC106756275, DNA ligase activity (EC 6.5.1)

Participating genes (8): LOC106752850, LOC106755147, LOC106756275, LOC106756798, LOC106762553, LOC106769664, LOC106775089, LOC106779647

Name of the pathway: Maturation
Plant Reactome R-VRA-9675782

Part of: Synthesis of DNA